A KEGG organism pathway
Organism: Petrotoga mobilis (Prokaryotes > Bacteria > Thermotogota > Petrotoga)
The steps and any description are KEGG's general ones. This genome's genes are matched to them by orthology.

Genes:
- Pmob_1618: RNA binding S1 domain protein [K02945]
- Pmob_1848: ribosomal protein S2 [K02967]
- Pmob_0784: ribosomal protein S3 [K02982]
- Pmob_0763: RNA-binding S4 domain protein [K02986]
- Pmob_0773: ribosomal protein S5 [K02988]
- Pmob_0558: ribosomal protein S6 [K02990]
- Pmob_0794: ribosomal protein S7 [K02992]
- Pmob_0776: ribosomal protein S8 [K02994]
- Pmob_0800: ribosomal protein S9 [K02996]
- Pmob_0791: ribosomal protein S10 [K02946]
- Pmob_0764: ribosomal protein S11 [K02948]
- Pmob_0795: ribosomal protein S12 [K02950]
- Pmob_0765: ribosomal protein S13 [K02952]
- Pmob_0777: ribosomal protein S14 [K02954]
- Pmob_0568: ribosomal protein S15 [K02956]
- Pmob_0320: ribosomal protein S16 [K02959]
- Pmob_0781: ribosomal protein S17 [K02961]
- Pmob_0560: ribosomal protein S18 [K02963]
- Pmob_0786: ribosomal protein S19 [K02965]
- Pmob_1384: ribosomal protein S20 [K02968]
- Pmob_0358: ribosomal protein L1 [K02863]
- Pmob_0787: ribosomal protein L2 [K02886]
- Pmob_0790: ribosomal protein L3 [K02906]
- Pmob_0789: ribosomal protein L4/L1e [K02926]
- Pmob_0778: ribosomal protein L5 [K02931]
- Pmob_0775: ribosomal protein L6 [K02933]
- Pmob_0356: ribosomal protein L7/L12 [K02935]
- Pmob_0561: ribosomal protein L9 [K02939]
- Pmob_0357: ribosomal protein L10 [K02864]
- Pmob_0359: ribosomal protein L11 [K02867]
- Pmob_0801: ribosomal protein L13 [K02871]
- Pmob_0780: ribosomal protein L14 [K02874]
- Pmob_0771: ribosomal protein L15 [K02876]
- Pmob_0783: ribosomal protein L16 [K02878]
- Pmob_0761: ribosomal protein L17 [K02879]
- Pmob_0774: ribosomal protein L18 [K02881]
- Pmob_0325: ribosomal protein L19 [K02884]
- Pmob_0711: ribosomal protein L20 [K02887]
- Pmob_0805: ribosomal protein L21 [K02888]
- Pmob_0785: ribosomal protein L22 [K02890]
- Pmob_0788: Ribosomal protein L25/L23 [K02892]
- Pmob_0779: ribosomal protein L24 [K02895]
- Pmob_1452: ribosomal 5S rRNA E-loop binding protein Ctc/L25/TL5 [K02897]
- Pmob_0803: ribosomal protein L27 [K02899]
- Pmob_1833: ribosomal protein L28 [K02902]
- Pmob_0782: ribosomal protein L29 [K02904]
- Pmob_0772: ribosomal protein L30 [K02907]
- Pmob_1806: ribosomal protein L31 [K02909]
- Pmob_1844: ribosomal protein L32 [K02911]
- Pmob_0362: ribosomal protein L33 [K02913]
- Pmob_0603: ribosomal protein L34 [K02914]
- Pmob_0710: ribosomal protein L35 [K02916]
- Pmob_0766: ribosomal protein L36 [K02919]
- Pmob_R0017: 16S ribosomal RNA [K01977]
- Pmob_R0052: 16S ribosomal RNA [K01977]
- Pmob_R0054: 23S ribosomal RNA [K01980]
- Pmob_R0015: 23S ribosomal RNA [K01980]
- Pmob_R0014: 5S ribosomal RNA [K01985]
- Pmob_R0055: 5S ribosomal RNA [K01985]

Name of this pathway: Ribosome - Petrotoga mobilis
KEGG pathway pmo03010
Class: Genetic Information Processing > Translation
